Nitrate assimilation

Organism: Panicum hallii var. hallii ("HAL2")
Source: Plant Reactome R-PHH-1119291; GO: nitrate assimilation (GO:0042128)

Inferred computationally, by protein orthology, from the curated rice pathway; names of forms and residue numbers follow that pathway's proteins.

Part of: Inorganic nutrients metabolism

Steps (the source gives no order):

Reaction 1: Formation of L-Gln from L-Glu in cytosol
Inputs: NH3 + ATP + L-Glu
Outputs: ADP + L-Gln + Pi
Compartment: cytosol
Catalysed by: glutamate-ammonia ligase, glutamine synthetase activity (EC 6.3.1.2)
Where:
  L-Glu = L-glutamate(1-)
  L-Gln = L-glutamine zwitterion
  glutamate-ammonia ligase = any of GQ55_9G559600, GQ55_9G113100, GQ55_1G380900
Leads on, in another pathway, to: L-glutamine+2-oxaloglutarate+ 2 reduced ferredoxins->2 L-glutamate+2 oxidized ferredoxins (in Glutamate biosynthesis V); glutamate synthesis (NADH dependent) plastidic (in Glutamate biosynthesis IV)

Reaction 2: nitrate reductase (NADH)
Inputs: H+ + NADH + NO3-
Outputs: H2O + NAD+ + Nitrite
Compartment: cytosol
Catalysed by: nitrate reductase, nitrate reductase (NADH) activity (EC 1.7.1.1)
Where:
  NO3- = nitrate
  nitrate reductase = any of GQ55_1G405400, GQ55_6G222800

Genes (5): GQ55_1G380900, GQ55_1G405400, GQ55_6G222800, GQ55_9G113100, GQ55_9G559600